Dyrk3
Organism: Mus musculus (translated from human by orthology)
Evidence: text mining, prediction, high-throughput screens or automatic expansion of pathway diagrams; not curated as such by hand
Identifier: Q922Y0
Protein name: Dual specificity tyrosine-phosphorylation-regulated kinase 3

Text-mined or predicted regulation:
1. Tp53 (Cellular tumor antigen p53) regulates transcription of Dyrk3 [PAZAR, DoRothEA confidence D; PMID 21394211]
2. Transcription factors without a cited paper, each regulates transcription of Dyrk3: Cebpa, Ctcf, E2f4, Fos, Foxp1, Hnf4a, Prdm14, Runx1, Spi1, Stat1, Tfap2c, Vdr, Znf263 [PAZAR, DoRothEA confidence D]; E2f6 [ENCODE-proximal]; Egr1 [ENCODE-proximal, PAZAR, DoRothEA confidence D]